A KEGG organism pathway
Organism: Candidatus Filomicrobium marinum Y (Prokaryotes > Bacteria > Alphaproteobacteria > Filomicrobium)
The steps and any description are KEGG's general ones. This genome's genes are matched to them by orthology.

Reaction sequence 1
1) 3-Phospho-D-glycerate => 3-Phosphonooxypyruvate. 3-Phospho-D-glycerate + NAD+ <=> 3-Phosphonooxypyruvate + NADH + H+ (R01513, EC 1.1.1.95). Catalysed by D-3-phosphoglycerate dehydrogenase / 2-oxoglutarate reductase: serA (BN1229_v1_0253).
2) 3-Phosphonooxypyruvate => O-Phospho-L-serine. O-Phospho-L-serine + 2-Oxoglutarate <=> 3-Phosphonooxypyruvate + L-Glutamate (R04173, EC 2.6.1.52). Catalysed by phosphoserine aminotransferase: serC (BN1229_v1_0252).
3) O-Phospho-L-serine => L-Serine. O-Phospho-L-serine + H2O <=> L-Serine + Orthophosphate (R00582, EC 3.1.3.3). Catalysed by phosphoserine phosphatase: serB (BN1229_v1_2881).

Reaction sequence 2 (genes listed for only part of it)
1) Glycine => L-Serine. 5,10-Methylenetetrahydrofolate + Glycine + H2O <=> Tetrahydrofolate + L-Serine (R00945, EC 2.1.2.1). Catalysed by glycine hydroxymethyltransferase: glyA (BN1229_v1_2578).
2) L-Serine => Hydroxypyruvate. L-Serine + Glyoxylate <=> Hydroxypyruvate + Glycine (R00588, EC 2.6.1.45). Catalysed by alanine-glyoxylate transaminase / serine-glyoxylate transaminase / serine-pyruvate transaminase: sgaA (BN1229_v1_2115), sgaA (BN1229_v1_3673), sgaA (BN1229_v1_4029).
3) Hydroxypyruvate => D-Glycerate. Reaction R01388. No gene is listed for this step.
4) D-Glycerate => 2-Phospho-D-glycerate. D-Glycerate + ATP <=> 2-Phospho-D-glycerate + ADP (R08572, EC 2.7.1.165). Catalysed by glycerate 2-kinase: ttuD (BN1229_v1_2328).
5) 2-Phospho-D-glycerate <=> Phosphoenolpyruvate. 2-Phospho-D-glycerate <=> Phosphoenolpyruvate + H2O (R00658, EC 4.2.1.11). Catalysed by enolase 1/2/3: eno (BN1229_v1_3099).
6) Phosphoenolpyruvate => Oxaloacetate. Orthophosphate + Oxaloacetate <=> H2O + Phosphoenolpyruvate + CO2 (R00345, EC 4.1.1.31). Catalysed by phosphoenolpyruvate carboxylase: BN1229_v1_1241.
7) Oxaloacetate => (S)-Malate. (S)-Malate + NAD+ <=> Oxaloacetate + NADH + H+ (R00342, EC 1.1.1.37). Catalysed by malate dehydrogenase: mdh (BN1229_v1_1122).
8) (S)-Malate => L-Malyl-CoA. ATP + (S)-Malate + CoA <=> ADP + Orthophosphate + L-Malyl-CoA (R01256, EC 6.2.1.9). Catalysed by malate-CoA ligase subunit alpha: sucD (BN1229_v1_1240); malate-CoA ligase subunit beta: sucC (BN1229_v1_1239), mtkA (BN1229_v1_3385).
9) L-Malyl-CoA => Glyoxylate. L-Malyl-CoA <=> Acetyl-CoA + Glyoxylate (R00473, EC 4.1.3.24). Catalysed by malyl-CoA/(S)-citramalyl-CoA lyase: mcl (BN1229_v1_1238), BN1229_v1_3242.
10) Glyoxylate => Glycine. Reaction R00588 (sgaA), as in step 2 of reaction sequence 2.

Reaction sequence 3 (genes listed for only part of it)
1) D-Glyceraldehyde 3-phosphate => (5-Formylfuran-3-yl)methyl phosphate. (5-Formylfuran-3-yl)methyl phosphate + Orthophosphate + 2 H2O <=> 2 D-Glyceraldehyde 3-phosphate (R10935, EC 4.2.3.153). Catalysed by (5-formylfuran-3-yl)methyl phosphate synthase: BN1229_v1_0577.
2) (5-Formylfuran-3-yl)methyl phosphate => [5-(Aminomethyl)furan-3-yl]methyl phosphate. Reaction R11038. No gene is listed for this step.
3) [5-(Aminomethyl)furan-3-yl]methyl phosphate => [5-(Aminomethyl)furan-3-yl]methyl diphosphate. [5-(Aminomethyl)furan-3-yl]methyl phosphate + ATP <=> [5-(Aminomethyl)furan-3-yl]methyl diphosphate + ADP (R11039, EC 2.7.4.31). Catalysed by 5-(aminomethyl)-3-furanmethanol phosphate kinase: BN1229_v1_0579.
4) New starting compound: L-Tyrosine => Tyramine. Reaction R00736. No gene is listed for this step.
5) Tyramine => gamma-Glutamyltyramine. Reaction R10902. No gene is listed for this step.
6) [5-(Aminomethyl)furan-3-yl]methyl diphosphate + gamma-Glutamyltyramine => (4-{4-[2-(gamma-L-Glutamylamino)ethyl]phenoxymethyl}furan-2-yl)methanamine. [5-(Aminomethyl)furan-3-yl]methyl diphosphate + gamma-Glutamyltyramine <=> (4-{4-[2-(gamma-L-Glutamylamino)ethyl]phenoxymethyl}furan-2-yl)methanamine + Diphosphate (R11040, EC 2.5.1.131). Catalysed by (4-(4-[2-(gamma-L-glutamylamino)ethyl]phenoxymethyl)furan-2-yl)methanamine synthase: BN1229_v1_0583.

Further reactions
CO2 => Formylmethanofuran. Formylmethanofuran + 2 Oxidized ferredoxin + H2O <=> Methanofuran + 2 Reduced ferredoxin + CO2 + 2 H+ (R03015, EC 1.2.7.12). Catalysed by formylmethanofuran dehydrogenase subunit A: fhcA (BN1229_v1_1882); formylmethanofuran dehydrogenase subunit B: BN1229_v1_1881; formylmethanofuran dehydrogenase subunit C: BN1229_v1_0556.
Formylmethanofuran => 5-Formyl-5,6,7,8-tetrahydromethanopterin. Formylmethanofuran + 5,6,7,8-Tetrahydromethanopterin <=> Methanofuran + 5-Formyl-5,6,7,8-tetrahydromethanopterin (R03390, EC 2.3.1.101). Catalysed by formylmethanofuran--tetrahydromethanopterin N-formyltransferase: fhcD (BN1229_v1_0557).
5-Formyl-5,6,7,8-tetrahydromethanopterin <=> 5,10-Methenyltetrahydromethanopterin. 5,10-Methenyltetrahydromethanopterin + H2O <=> 5-Formyl-5,6,7,8-tetrahydromethanopterin + H+ (R03464, EC 3.5.4.27). Catalysed by methenyltetrahydromethanopterin cyclohydrolase: mch (BN1229_v1_0588).
Acetate <=> Acetyl phosphate. ATP + Acetate <=> ADP + Acetyl phosphate (R00315, EC 2.7.2.1). Catalysed by acetate kinase: ackA (BN1229_v1_2687), ackA (BN1229_v1_3811).
Acetyl phosphate <=> Acetyl-CoA. Acetyl-CoA + Orthophosphate <=> CoA + Acetyl phosphate (R00230, EC 2.3.1.8). Catalysed by phosphate acetyltransferase: pta (BN1229_v1_2688), pta (BN1229_v1_3810).
Acetate <=> Acetyl-CoA. ATP + Acetate + CoA <=> AMP + Diphosphate + Acetyl-CoA (R00235, EC 6.2.1.1). Catalysed by acetyl-CoA synthetase: acs (BN1229_v1_1182).
(2R)-3-Sulfolactate => 3-Sulfopyruvate. (2R)-3-Sulfolactate + NAD+ <=> 3-Sulfopyruvate + NADH + H+ (R07136, EC 1.1.1.37). Catalysed by malate dehydrogenase: mdh.
Glycerone phosphate <=> D-Fructose 1,6-bisphosphate. D-Fructose 1,6-bisphosphate <=> Glycerone phosphate + D-Glyceraldehyde 3-phosphate (R01068, EC 4.1.2.13). Catalysed by fructose-bisphosphate aldolase, class I: BN1229_v1_0220.
D-Fructose 1,6-bisphosphate => D-Fructose 6-phosphate. D-Fructose 1,6-bisphosphate + H2O <=> D-Fructose 6-phosphate + Orthophosphate (R00762, EC 3.1.3.11). Catalysed by fructose-1,6-bisphosphatase I: fbp (BN1229_v1_3573); fructose-1,6-bisphosphatase II / sedoheptulose-1,7-bisphosphatase: glpX (BN1229_v1_0520).
Methanol => Formaldehyde. Methanol + 2 Ferricytochrome cL <=> Formaldehyde + 2 Ferrocytochrome cL + 2 H+ (R01146, EC 1.1.2.10, 1.1.2.7). Catalysed by methanol dehydrogenase (cytochrome c) subunit 1: mxaF (BN1229_v1_3401); methanol dehydrogenase (cytochrome c) subunit 2: mxaI (BN1229_v1_3398); lanthanide-dependent methanol dehydrogenase: xoxF (BN1229_v1_0564), xoxF (BN1229_v1_3533).
L-Serine => 5,10-Methylenetetrahydromethanopterin. L-Serine + 5,6,7,8-Tetrahydromethanopterin <=> 5,10-Methylenetetrahydromethanopterin + Glycine + H2O (R09099, EC 2.1.2.1). Catalysed by glycine hydroxymethyltransferase: glyA.
5,10-Methylenetetrahydromethanopterin => 5,10-Methenyltetrahydromethanopterin. 5,10-Methylenetetrahydromethanopterin + NADP+ <=> 5,10-Methenyltetrahydromethanopterin + NADPH (R08059, EC 1.5.1.-). Catalysed by methylene-tetrahydromethanopterin dehydrogenase: mtdB (BN1229_v1_0590).
2-Phospho-D-glycerate <=> 3-Phospho-D-glycerate (R01518, EC 5.4.2.11). Catalysed by 2,3-bisphosphoglycerate-dependent phosphoglycerate mutase: gpmA (BN1229_v1_0896).
Formate => CO2. Formate + NAD+ <=> H+ + CO2 + NADH (R00519, EC 1.17.1.9). Catalysed by formate dehydrogenase major subunit: BN1229_v1_1607, BN1229_v1_2774, BN1229_v1_3218, BN1229_v1_3567; formate dehydrogenase iron-sulfur subunit: fdhB (BN1229_v1_1609), BN1229_v1_2773, fdhB (BN1229_v1_3217); formate dehydrogenase subunit delta: BN1229_v1_2776; formate dehydrogenase subunit gamma: BN1229_v1_1611, BN1229_v1_2772, BN1229_v1_3216; formate dehydrogenase beta subunit: BN1229_v1_3568.
Formylmethanofuran => Formate. Formylmethanofuran + H2O <=> Formate + Methanofuran (R08060, EC 1.2.7.12). Catalysed by formylmethanofuran dehydrogenase subunit A: fhcA; formylmethanofuran dehydrogenase subunit B: BN1229_v1_1881; formylmethanofuran dehydrogenase subunit C: BN1229_v1_0556.
Methylamine => Formaldehyde. Methylamine + H2O + 2 Amicyanin <=> Formaldehyde + Ammonia + 2 Reduced amicyanin + 2 H+ (R00606, EC 1.4.9.1). Catalysed by methylamine dehydrogenase light chain: mauA (BN1229_v1_3758); methylamine dehydrogenase heavy chain: mauB (BN1229_v1_3755).
5,6,7,8-Tetrahydromethanopterin + Formaldehyde => 5,10-Methylenetetrahydromethanopterin. 5,6,7,8-Tetrahydromethanopterin + Formaldehyde <=> 5,10-Methylenetetrahydromethanopterin + H2O (R08058, EC 4.2.1.147). Catalysed by 5,6,7,8-tetrahydromethanopterin hydro-lyase: fae (BN1229_v1_0585), BN1229_v1_1273.
Methylamine => N-Methyl-L-glutamate. Methylamine + L-Glutamate <=> Ammonia + N-Methyl-L-glutamate (R01586, EC 2.1.1.21). Catalysed by methylamine---glutamate N-methyltransferase subunit A: glxB (BN1229_v1_1165); methylamine---glutamate N-methyltransferase subunit B: glxC (BN1229_v1_1166); methylamine---glutamate N-methyltransferase subunit C: BN1229_v1_1167.
N-Methyl-L-glutamate => Formaldehyde. N-Methyl-L-glutamate + Acceptor + H2O <=> L-Glutamate + Formaldehyde + Reduced acceptor (R00609, EC 1.5.99.5). Catalysed by methylglutamate dehydrogenase subunit A: soxB (BN1229_v1_1160); methylglutamate dehydrogenase subunit B: soxD (BN1229_v1_1161); methylglutamate dehydrogenase subunit C: soxA (BN1229_v1_1162); methylglutamate dehydrogenase subunit D: soxG (BN1229_v1_1163).

Other genes on the map
mxaJ (BN1229_v1_3400): Protein MxaJ [K16254]
mxaG (BN1229_v1_3399): Cytochrome c-L [K16255]
mxaA (BN1229_v1_3395): MxaA protein [K16256]
BN1229_v1_3394: von Willebrand factor A [K16257]
BN1229_v1_3393: conserved protein of unknown function [K16258]
BN1229_v1_3392: conserved protein of unknown function [K16259]
BN1229_v1_3391: putative MxaD protein [K16260]

Compounds on the reference map, across all species
CO2; Pyruvate; Acetyl-CoA; Acetate; Oxaloacetate; Glycine; Glyoxylate; Formate; L-Serine; Formaldehyde; Phosphoenolpyruvate; L-Tyrosine; D-Fructose 6-phosphate; Tetrahydrofolate; Glycerone phosphate; D-Glyceraldehyde 3-phosphate; Methanol; 5,10-Methylenetetrahydrofolate; (S)-Malate; Hydroxypyruvate; Glycerone; 3-Phospho-D-glycerate; D-Ribulose 5-phosphate; Methylamine; Acetyl phosphate; D-Xylulose 5-phosphate; CO; D-Glycerate; 2-Oxoadipate; D-Fructose 1,6-bisphosphate; Tyramine; Dimethylamine; Trimethylamine; Sulfoacetaldehyde; 2-Phospho-D-glycerate; Methanofuran; Coenzyme F420; Formylmethanofuran; O-Phospho-L-serine; S-Formylglutathione; N-Methyl-L-glutamate; Reduced coenzyme F420; Trimethylamine N-oxide; 5,6,7,8-Tetrahydromethanopterin; 5-Formyl-5,6,7,8-tetrahydromethanopterin; Methane; 3-Phosphonooxypyruvate; Coenzyme M; 2-(Methylthio)ethanesulfonate; 5,10-Methenyltetrahydromethanopterin; L-Malyl-CoA; 5,10-Methylenetetrahydromethanopterin; 5-Methyl-5,6,7,8-tetrahydromethanopterin; Coenzyme B; 5-Amino-6-(1-D-ribitylamino)uracil; Coenzyme M 7-mercaptoheptanoylthreonine-phosphate heterodisulfide; 3-Sulfopyruvate; D-arabino-Hex-3-ulose 6-phosphate; (2R)-O-Phospho-3-sulfolactate; (2R)-3-Sulfolactate; S-(Hydroxymethyl)glutathione; (R)-(Homo)2-citrate; 2-Oxopimelate; 2-Oxosuberate; 7-Oxoheptanoic acid; 7-Mercaptoheptanoic acid; 7-Mercaptoheptanoylthreonine; (-)-threo-Iso(homo)2-citrate; (R)-(Homo)3-citrate; (-)-threo-Iso(homo)3-citrate; 5-Methyl-H4SPT; Tetrahydrosarcinapterin; Coenzyme F420-3; Coenzyme F420-1; Coenzyme F420-0; 7,8-Didemethyl-8-hydroxy-5-deazariboflavin; (2S)-Lactyl-2-diphospho-5'-guanosine; (2S)-2-Phospholactate; cis-(Homo)2-aconitate; cis-(Homo)3-aconitate; gamma-Glutamyltyramine; (5-Formylfuran-3-yl)methyl phosphate; [5-(Aminomethyl)furan-3-yl]methyl phosphate; [5-(Aminomethyl)furan-3-yl]methyl diphosphate; (4-{4-[2-(gamma-L-Glutamylamino)ethyl]phenoxymethyl}furan-2-yl)methanamine; 5-Amino-5-(4-hydroxybenzyl)-6-(D-ribitylimino)-5,6-dihydrouracil; Dehydro coenzyme F420-0; Enolpyruvoyl-2-diphospho-5'-guanosine

Name of this pathway: Methane metabolism - Candidatus Filomicrobium marinum Y
KEGG pathway fiy00680
Class: Metabolism > Energy metabolism

Methane is metabolized principally by methanotrophs and methanogens in the global carbon cycle. Methanotrophs consume methane as the only source of carbon, while methanogens produce methane as a metabolic byproduct. Methylotrophs, which are microorganisms that can obtain energy for growth by oxidizing one-carbon compounds, such as methanol and methane, are situated between methanotrophs and methanogens. Methanogens can obtain energy for growth by converting a limited number of substrates to methane under anaerobic conditions. Three types of methanogenic pathways are known: CO2 to methane, methanol to methane, and acetate to methane. Methanogens use 2-mercaptoethanesulfonate (CoM; coenzyme M) as the terminal methyl carrier in methanogenesis and have four enzymes for CoM biosynthesis. Coenzyme B-Coenzyme M heterodisulfide reductase (Hdr), requiring for the final reaction steps of methanogenic pathway, is divided into two types: cytoplasmic HdrABC in most methanogens and membrane-bound HdrED in Methanosarcina species. In methanotrophs and methyltrophs methane is oxidized to form formaldehyde, which is at the diverging point for further oxidation to CO2 for energy source and assimilation for biosynthesis. There are three pathways that convert formaldehyde to C2 or C3 compounds: serine pathway, ribulose monophosphate pathway, and xylulose monophosphate pathway. The first two pathways are found in prokaryotes and the third is found in yeast. As a special case of methylotrophs, various amines can be used as carbon sources in trimethylamine metabolism.

Modules complete in this genome
Serine biosynthesis, glycerate-3P => serine (M00020)

Related pathways
Glycolysis / Gluconeogenesis; Pentose phosphate pathway; Glycine, serine and threonine metabolism; Lysine biosynthesis; Glyoxylate and dicarboxylate metabolism; Other carbon fixation pathways; Riboflavin metabolism; Folate biosynthesis; Nitrogen metabolism; Sulfur metabolism
